Phenazine biosynthesis - Erythrobacteraceae bacterium WH01K
KEGG pathway ebk00405
Organism: Erythrobacteraceae bacterium WH01K (Prokaryotes > Bacteria > Alphaproteobacteria > unclassified Erythrobacteraceae)
The steps and any description are KEGG's general ones. This genome's genes are matched to them by orthology.
Only part of this genome's gene assignments is listed here.
Class: Metabolism > Biosynthesis of other secondary metabolites

Reactions:
* Chorismate => Anthranilate. Chorismate + L-Glutamine <=> Anthranilate + Pyruvate + L-Glutamate (R00986, EC 4.1.3.27). Catalysed by anthranilate synthase component I: trpE (PF049_09415).
